Glycerophospholipid metabolism - Sulfobacillus acidophilus TPY
KEGG pathway say00564
Organism: Sulfobacillus acidophilus TPY (Prokaryotes > Bacteria > Clostridia > Sulfobacillus)
Genes are placed on KEGG's reference pathway by orthology. The organism may not use every step.
Class: Metabolism > Lipid metabolism

[Reactions]
* Phosphatidate => CDP-diacylglycerol. CTP + Phosphatidate <=> Diphosphate + CDP-diacylglycerol (R01799, EC 2.7.7.41). Catalysed by phosphatidate cytidylyltransferase: cdsA (TPY_1713).
* 1,2-Diacyl-sn-glycerol => Phosphatidate. ATP + 1,2-Diacyl-sn-glycerol <=> ADP + Phosphatidate (R02240, EC 2.7.1.107). Catalysed by diacylglycerol kinase (ATP): dgkA (TPY_0716).
* Phosphatidylcholine => Choline phosphate + 1,2-Diacyl-sn-glycerol. Phosphatidylcholine + H2O <=> 1,2-Diacyl-sn-glycerol + Choline phosphate (R01312, EC 3.1.4.3). Catalysed by phospholipase C: plcC (TPY_0920).
* sn-Glycero-3-phosphocholine => sn-Glycerol 3-phosphate + Choline. sn-Glycero-3-phosphocholine + H2O <=> Choline + sn-Glycerol 3-phosphate (R01030, EC 3.1.4.46). Catalysed by glycerophosphoryl diester phosphodiesterase: glpQ (TPY_0035).
* 1-Acyl-sn-glycerol 3-phosphate => Phosphatidate. Phosphatidate + CoA <=> 1-Acyl-sn-glycerol 3-phosphate + Acyl-CoA (R02241, EC 2.3.1.51). Catalysed by 1-acyl-sn-glycerol-3-phosphate acyltransferase: plsC (TPY_1555), plsC (TPY_2202).
* sn-Glycerol 3-phosphate <=> Glycerone phosphate. sn-Glycerol 3-phosphate + FAD <=> Glycerone phosphate + FADH2 (R00848, EC 1.1.5.3). Catalysed by glycerol-3-phosphate dehydrogenase: glpA (TPY_2960); glycerol-3-phosphate dehydrogenase subunit B: TPY_2959; glycerol-3-phosphate dehydrogenase subunit C: glpC (TPY_0940), TPY_2958.
* Phosphatidylethanolamine => Ethanolamine phosphate + 1,2-Diacyl-sn-glycerol. Phosphatidylethanolamine + H2O <=> 1,2-Diacyl-sn-glycerol + Ethanolamine phosphate (R02052, EC 3.1.4.3). Catalysed by phospholipase C: plcC.
* sn-Glycero-3-phosphoethanolamine => Ethanolamine + sn-Glycerol 3-phosphate. sn-Glycero-3-phosphoethanolamine + H2O <=> Ethanolamine + sn-Glycerol 3-phosphate (R01470, EC 3.1.4.46). Catalysed by glycerophosphoryl diester phosphodiesterase: glpQ.
* Phosphatidylglycerophosphate => Phosphatidylglycerol. Phosphatidylglycerophosphate + H2O <=> Phosphatidylglycerol + Orthophosphate (R02029, EC 3.1.3.27). Catalysed by phosphatidylglycerophosphatase: TPY_3316.
* Phosphatidylglycerol => 1,2-Diacyl-sn-glycerol + 1,2-Diacyl-sn-glycerol. Phosphatidylglycerol + H2O <=> 1,2-Diacyl-sn-glycerol + sn-Glycerol 3-phosphate (R02027, EC 3.1.4.3). Catalysed by phospholipase C: plcC.

[Other genes on the map]
* TPY_3059: lysophospholipase protein [K01048; EC 3.1.1.5]
